Organism: Marchantia polymorpha
Source: MapMan bin assignment (PLAZA 5.0)

Genes assigned to this bin (1):
- Mapoly0084s0080

MapMan bin: Nucleotide metabolism > purines > ribonucleotide (RN) anabolism > glycinamide RN transformylase
Identifier: 6.1.1.3
Parent bin: Nucleotide metabolism > purines > ribonucleotide (RN) anabolism
